One subsystem of Gut microbiome atlas model msp_0524, a genome-scale metabolic model of Mordavella sp. Marseille-P3756 (metagenomic species pangenome msp_0524): 5 reactions.
The model file names no subsystems; reactions are grouped by the subsystem or pathway that their identifiers have in BiGG, VMH, KEGG or MetaCyc, so a group may be only a fragment of its pathway.

- H2O + 5-Amino-6--5-phosphoribitylaminouracil => Phosphate + H+ + 4--1-D-Ribitylamino-5-aminouracil in the cytosol. pyrimidine phosphatase (EC 3.1.3.-), no gene assigned.
- AMP + FMN => H2O + FAD in the cytosol. FAD nucleotidohydrolase (EC 3.6.1.9, 3.6.1.18), no gene assigned.
- ATP + FMN => PPi + FAD in the cytosol. ATP:FMN adenylyltransferase (EC 2.7.7.2), no gene assigned.
- H2O + FMN => Phosphate + H+ + Riboflavin in the cytosol. Riboflavin-5-phosphate phosphohydrolase (acid optimum) (EC 3.1.3.2), no gene assigned.
- ATP + Riboflavin => ADP + FMN in the cytosol. ATP:riboflavin 5'-phosphotransferase (EC 2.7.1.26), no gene assigned.

Subsystem: Riboflavin metabolism